One subsystem of AGORA2 Bacteroides eggerthii DSM 20697, a genome-scale metabolic model of Bacteroides eggerthii DSM 20697, version 2.01: 216 reactions.

1. (S)-propane-1,2-diol diffusion extracellular to periplasm
   (S)-propane-1,2-diol [extracellular space] <-> (S)-propane-1,2-diol [periplasm]

2. S-Propane-1,2-diol facilitated transport, periplasmatic
   (S)-propane-1,2-diol [periplasm] <-> (S)-propane-1,2-diol [cytosol]

3. acetate diffusion extracellular to periplasm
   Acetate [extracellular space] <-> Acetate [periplasm]

4. acetate transporter, periplasmatic
   Acetate [periplasm] <-> Acetate [cytosol]

5. Adenosine diffusion extracellular to periplasm
   Adenosine [extracellular space] <-> Adenosine [periplasm]

6. Adenosine Transport Cnt3, periplasmatic
   Adenosine [periplasm] + H+ [periplasm] <-> Adenosine [cytosol] + H+ [cytosol]

7. Adenosylcobalamin diffusion extracellular to periplasm
   Adenosylcobalamin [extracellular space] <-> Adenosylcobalamin [periplasm]

8. Amylopectin, 900 repeat units diffusion extracellular to periplasm
   Amylopectin, 900 repeat units [extracellular space] <-> Amylopectin, 900 repeat units [periplasm]

9. amylose (n=300 repeat units, alpha-1,4-glc) diffusion extracellular to periplasm
   amylose (n=300 repeat units, alpha-1,4-glc) [extracellular space] <-> amylose (n=300 repeat units, alpha-1,4-glc) [periplasm]

10. Arabinotriose diffusion extracellular to periplasm
   Arabinotriose [extracellular space] <-> Arabinotriose [periplasm]

11. L-arabinose diffusion extracellular to periplasm
   L-arabinose [extracellular space] <-> L-arabinose [periplasm]

12. L-arabinose transport via ABC system, periplasmatic, EC 3.6.3.17
   L-arabinose [periplasm] + ATP [cytosol] + H2O [cytosol] -> ADP [cytosol] + L-arabinose [cytosol] + H+ [cytosol] + phosphate [cytosol]

13. Brivudine diffusion extracellular to periplasm
   Brivudine [extracellular space] <-> Brivudine [periplasm]

14. Brivudine transport in via proton symport, periplasmatic
   Brivudine [periplasm] + H+ [periplasm] -> Brivudine [cytosol] + H+ [cytosol]

15. (E)-5-(2-Bromovinyl)Uracil export, periplasmatic
   (E)-5-(2-Bromovinyl)Uracil [cytosol] -> (E)-5-(2-Bromovinyl)Uracil [periplasm]

16. (E)-5-(2-Bromovinyl)Uracil diffusion extracellular to periplasm
   (E)-5-(2-Bromovinyl)Uracil [extracellular space] <-> (E)-5-(2-Bromovinyl)Uracil [periplasm]

17. chenodeoxycholate diffusion extracellular to periplasm
   chenodeoxycholate [extracellular space] <-> chenodeoxycholate [periplasm]

18. calcium(2+) diffusion extracellular to periplasm, EC 3.6.3.8
   calcium(2+) [extracellular space] <-> calcium(2+) [periplasm]

19. calcium transport via ABC system, periplasmatic, EC 3.6.3, 3.6.3.8
   ATP [cytosol] + calcium(2+) [periplasm] + H2O [cytosol] -> ADP [cytosol] + calcium(2+) [cytosol] + H+ [cytosol] + phosphate [cytosol]

20. Cob(I)alamin diffusion extracellular to periplasm
   Cob(I)alamin [extracellular space] <-> Cob(I)alamin [periplasm]

21. Cob(1)alamin transport via ABC system, periplasmatic, EC 3.6.3.33
   ATP [cytosol] + Cob(I)alamin [periplasm] + H2O [cytosol] -> ADP [cytosol] + Cob(I)alamin [cytosol] + H+ [cytosol] + phosphate [cytosol]

22. Cob(II)alamin diffusion extracellular to periplasm
   Cob(II)alamin [extracellular space] <-> Cob(II)alamin [periplasm]

23. Cob(II)alamin transport via ABC system, periplasmatic
   ATP [cytosol] + Cob(II)alamin [periplasm] + H2O [cytosol] -> ADP [cytosol] + Cob(II)alamin [cytosol] + H+ [cytosol] + phosphate [cytosol]

24. cadmium transport out via ABC system, periplasmatic
   ATP [cytosol] + Cadmium [cytosol] + H2O [cytosol] -> ADP [cytosol] + Cadmium [periplasm] + H+ [cytosol] + phosphate [cytosol]

25. Cadmium diffusion extracellular to periplasm
   Cadmium [extracellular space] <-> Cadmium [periplasm]

26. cellobiose diffusion extracellular to periplasm
   cellobiose [extracellular space] <-> cellobiose [periplasm]

27. Cellobiose transport via ATP transporter, periplasmatic
   ATP [cytosol] + cellobiose [periplasm] + H2O [cytosol] -> ADP [cytosol] + cellobiose [cytosol] + H+ [cytosol] + phosphate [cytosol]

28. Cholate diffusion extracellular to periplasm
   Cholate [extracellular space] <-> Cholate [periplasm]

29. Citrate diffusion extracellular to periplasm
   Citrate [extracellular space] <-> Citrate [periplasm]

30. iron (III) dicitrate transport via ABC system, periplasmatic
   ATP [cytosol] + 2 Citrate [periplasm] + Fe3+ [periplasm] + H2O [cytosol] -> ADP [cytosol] + 2 Citrate [cytosol] + Fe3+ [cytosol] + H+ [cytosol] + phosphate [cytosol]

31. Chloride diffusion extracellular to periplasm
   Chloride [extracellular space] <-> Chloride [periplasm]

32. Major Facilitator(MFS) TCDB:2.A.1.14.6, periplasmatic
   Chloride [periplasm] <-> Chloride [cytosol]

33. carbon dioxide diffusion extracellular to periplasm
   CO2 [extracellular space] <-> CO2 [periplasm]

34. CO2 Transporter via Diffusion, periplasmatic
   CO2 [periplasm] <-> CO2 [cytosol]

35. Co2+ diffusion extracellular to periplasm
   Co2+ [extracellular space] <-> Co2+ [periplasm]

36. Cobalt transport via ABC system, periplasmatic
   ATP [cytosol] + Co2+ [periplasm] + H2O [cytosol] -> ADP [cytosol] + Co2+ [cytosol] + H+ [cytosol] + phosphate [cytosol]

37. chromate transport out via proton antiport, periplasmatic
   chromate [cytosol] + H+ [periplasm] <-> chromate [periplasm] + H+ [cytosol]

38. chromate diffusion extracellular to periplasm
   chromate [extracellular space] <-> chromate [periplasm]

39. Cu2+ diffusion extracellular to periplasm
   Cu2+ [extracellular space] <-> Cu2+ [periplasm]

40. Copper transport via ABC system, periplasmatic
   ATP [cytosol] + Cu2+ [periplasm] + H2O [cytosol] -> ADP [cytosol] + Cu2+ [cytosol] + H+ [cytosol] + phosphate [cytosol]

41. Copper export via ATPase, periplasmatic
   ATP [cytosol] + Cu2+ [cytosol] + H2O [cytosol] -> ADP [cytosol] + Cu2+ [periplasm] + H+ [cytosol] + phosphate [cytosol]

42. L-cysteine diffusion extracellular to periplasm
   L-cysteine [extracellular space] <-> L-cysteine [periplasm]

43. L-cysteine reversible transport via proton symport, periplasmatic
   L-cysteine [periplasm] + H+ [periplasm] <-> L-cysteine [cytosol] + H+ [cytosol]

44. Cytidine diffusion extracellular to periplasm
   Cytidine [extracellular space] <-> Cytidine [periplasm]

45. Cytidine Transport in via Proton Symport, Reversible, periplasmatic
   Cytidine [periplasm] + H+ [periplasm] <-> Cytidine [cytosol] + H+ [cytosol]

46. 2-deoxyadenosine diffusion extracellular to periplasm
   2-deoxyadenosine [extracellular space] <-> 2-deoxyadenosine [periplasm]

47. deoxyadenosine transport in via proton symport reversible, periplasmatic
   2-deoxyadenosine [periplasm] + H+ [periplasm] <-> 2-deoxyadenosine [cytosol] + H+ [cytosol]

48. Deoxycytidine diffusion extracellular to periplasm
   Deoxycytidine [extracellular space] <-> Deoxycytidine [periplasm]

49. deoxycytidine transport in via proton symport reversible, periplasmatic
   Deoxycytidine [periplasm] + H+ [periplasm] <-> Deoxycytidine [cytosol] + H+ [cytosol]

50. Gemcitabine diffusion extracellular to periplasm
   Gemcitabine [extracellular space] <-> Gemcitabine [periplasm]

51. Gemcitabine (2,2-difluorodeoxycytidine) Purine nucleoside ABC transporter, periplasmatic
   ATP [cytosol] + Gemcitabine [periplasm] + H2O [cytosol] -> ADP [cytosol] + Gemcitabine [cytosol] + H+ [cytosol] + phosphate [cytosol]

52. 2,2-Difluorodeoxyuridine export, periplasmatic
   2,2-Difluorodeoxyuridine [cytosol] -> 2,2-Difluorodeoxyuridine [periplasm]

53. 2,2-Difluorodeoxyuridine diffusion extracellular to periplasm
   2,2-Difluorodeoxyuridine [extracellular space] <-> 2,2-Difluorodeoxyuridine [periplasm]

54. glycochenodeoxycholate diffusion extracellular to periplasm
   glycochenodeoxycholate [extracellular space] <-> glycochenodeoxycholate [periplasm]

55. Deoxyguanosine diffusion extracellular to periplasm
   Deoxyguanosine [extracellular space] <-> Deoxyguanosine [periplasm]

56. deoxyguanosine transport in via proton symport, periplasmatic
   Deoxyguanosine [periplasm] + H+ [periplasm] -> Deoxyguanosine [cytosol] + H+ [cytosol]

57. Deoxyinosine diffusion extracellular to periplasm
   Deoxyinosine [extracellular space] <-> Deoxyinosine [periplasm]

58. deoxyinosine transport in via proton symport, periplasmatic
   Deoxyinosine [periplasm] + H+ [periplasm] -> Deoxyinosine [cytosol] + H+ [cytosol]

59. Deoxyuridine diffusion extracellular to periplasm
   Deoxyuridine [extracellular space] <-> Deoxyuridine [periplasm]

60. deoxyuridine transport in via proton symport, periplasmatic
   Deoxyuridine [periplasm] + H+ [periplasm] -> Deoxyuridine [cytosol] + H+ [cytosol]

61. Fe2+ diffusion extracellular to periplasm
   Fe2+ [extracellular space] <-> Fe2+ [periplasm]

62. iron (II) transport via ABC system, periplasmatic
   ATP [cytosol] + Fe2+ [periplasm] + H2O [cytosol] -> ADP [cytosol] + Fe2+ [cytosol] + H+ [cytosol] + phosphate [cytosol]

63. Fe3+ diffusion extracellular to periplasm
   Fe3+ [extracellular space] <-> Fe3+ [periplasm]

64. iron (III) transport via ABC system, periplasmatic, EC 3.6.3.30
   ATP [cytosol] + Fe3+ [periplasm] + H2O [cytosol] -> ADP [cytosol] + Fe3+ [cytosol] + H+ [cytosol] + phosphate [cytosol]

65. Formate diffusion extracellular to periplasm
   Formate [extracellular space] <-> Formate [periplasm]

66. formate transport via diffusion, periplasmatic
   Formate [periplasm] <-> Formate [cytosol]

67. D-Fructose diffusion extracellular to periplasm
   D-Fructose [extracellular space] <-> D-Fructose [periplasm]

68. Fumarate diffusion extracellular to periplasm
   Fumarate [extracellular space] <-> Fumarate [periplasm]

69. fumarate irreversible transport via symport, periplasmatic
   Fumarate [periplasm] + H+ [periplasm] -> Fumarate [cytosol] + H+ [cytosol]

70. galactitol diffusion extracellular to periplasm
   galactitol [extracellular space] <-> galactitol [periplasm]

71. Galactitol transport via PEP:Pyr PTS, periplasmatic
   galactitol [periplasm] + Phosphoenolpyruvate [cytosol] -> Galactitol 1-phosphate [cytosol] + Pyruvate [cytosol]

72. galacturonate transport in via proton symport, periplasmatic
   D-Galacturonate [cytosol] + H+ [cytosol] <-> D-Galacturonate [periplasm] + H+ [periplasm]

73. D-Galacturonate diffusion extracellular to periplasm
   D-Galacturonate [extracellular space] <-> D-Galacturonate [periplasm]

74. D-Galactose diffusion extracellular to periplasm
   D-Galactose [extracellular space] <-> D-Galactose [periplasm]

75. D-galactose transport via ABC system, periplasmatic, EC 3.6.3.17
   ATP [cytosol] + D-Galactose [periplasm] + H2O [cytosol] -> ADP [cytosol] + D-Galactose [cytosol] + H+ [cytosol] + phosphate [cytosol]

76. Galactose Transport (Uniport), periplasmatic
   D-Galactose [periplasm] <-> D-Galactose [cytosol]

77. Glucosamine 2,6-sulfate diffusion extracellular to periplasm
   Glucosamine 2,6-sulfate [extracellular space] <-> Glucosamine 2,6-sulfate [periplasm]

78. D-Glucosamine diffusion extracellular to periplasm
   D-Glucosamine [extracellular space] <-> D-Glucosamine [periplasm]

79. glucosamine transport (proton symport), periplasmatic
   D-Glucosamine [periplasm] + H+ [periplasm] <-> D-Glucosamine [cytosol] + H+ [cytosol]

80. Glycocholate diffusion extracellular to periplasm
   glycocholate [extracellular space] <-> glycocholate [periplasm]

81. D-glucuronate diffusion extracellular to periplasm
   D-glucuronate [extracellular space] <-> D-glucuronate [periplasm]

82. glucuronate transport in via proton symport, periplasmatic
   D-glucuronate [periplasm] + H+ [periplasm] <-> D-glucuronate [cytosol] + H+ [cytosol]

83. D-glucose diffusion extracellular to periplasm
   D-glucose [extracellular space] <-> D-glucose [periplasm]

84. D-glucose transport via ABC system, periplasmatic, EC 3.6.3.17
   ATP [cytosol] + D-glucose [periplasm] + H2O [cytosol] -> ADP [cytosol] + D-glucose [cytosol] + H+ [cytosol] + phosphate [cytosol]

85. Glycerol 3-phosphate diffusion extracellular to periplasm
   Glycerol 3-phosphate [extracellular space] <-> Glycerol 3-phosphate [periplasm]

86. glycerol-3-phosphate transport in via proton symport, periplasmatic
   Glycerol 3-phosphate [periplasm] + H+ [periplasm] <-> Glycerol 3-phosphate [cytosol] + H+ [cytosol]

87. glycogen, structure 2 (glycogenin-1,6-{7[1,4-Glc], 4[1,4-Glc]}) diffusion extracellular to periplasm
   glycogen, structure 2 (glycogenin-1,6-{7[1,4-Glc], 4[1,4-Glc]}) [extracellular space] <-> glycogen, structure 2 (glycogenin-1,6-{7[1,4-Glc], 4[1,4-Glc]}) [periplasm]

88. glycogen, structure 4 (glycogenin-1,6-{2[1,4-Glc], [1,4-Glc]}) diffusion extracellular to periplasm
   glycogen, structure 4 (glycogenin-1,6-{2[1,4-Glc], [1,4-Glc]}) [extracellular space] <-> glycogen, structure 4 (glycogenin-1,6-{2[1,4-Glc], [1,4-Glc]}) [periplasm]

89. glycogen, structure 5 (glycogenin-2[1,4-Glc]) diffusion extracellular to periplasm
   glycogen, structure 5 (glycogenin-2[1,4-Glc]) [extracellular space] <-> glycogen, structure 5 (glycogenin-2[1,4-Glc]) [periplasm]

90. Glycine diffusion extracellular to periplasm
   Glycine [extracellular space] <-> Glycine [periplasm]

91. Guanosine diffusion extracellular to periplasm
   Guanosine [extracellular space] <-> Guanosine [periplasm]

92. Guanosine Transport in via Proton Symport Reversible, periplasmatic
   Guanosine [periplasm] + H+ [periplasm] <-> Guanosine [cytosol] + H+ [cytosol]

93. Water diffusion extracellular to periplasm
   H2O [extracellular space] <-> H2O [periplasm]

94. H2O Transport via Diffusion, periplasmatic
   H2O [periplasm] <-> H2O [cytosol]

95. hydrogen transport, periplasmatic
   Hydrogen [cytosol] <-> Hydrogen [periplasm]

96. Hydrogen diffusion extracellular to periplasm
   Hydrogen [extracellular space] <-> Hydrogen [periplasm]

97. Mercury (Hg+2) ABC transporter, periplasmatic
   ATP [cytosol] + H2O [cytosol] + Hg2+ [cytosol] -> ADP [cytosol] + H+ [cytosol] + Hg2+ [periplasm] + phosphate [cytosol]

98. Hg2+ diffusion extracellular to periplasm
   Hg2+ [extracellular space] <-> Hg2+ [periplasm]

99. Product AS3TASE_HS2, GlcN2S-IdoA-GlcNAc-GlcA-Gal-Gal-Xyl-L-Ser (protein) diffusion extracellular to periplasm
   Heparan sulfate degradation product 10 [extracellular space] <-> Heparan sulfate degradation product 10 [periplasm]

100. Product GAM2STASE_HS3, GlcN-IdoA-GlcNAc-GlcA-Gal-Gal-Xyl-L-Ser (protein) diffusion extracellular to periplasm
   Heparan sulfate degradation product 11 [extracellular space] <-> Heparan sulfate degradation product 11 [periplasm]

101. Product GLCNACASE_HS2, GlcA-GlcNAc-IdoA-Gal-Gal-Xyl-L-Ser (protein) diffusion extracellular to periplasm
   Heparan sulfate degradation product 12 [extracellular space] <-> Heparan sulfate degradation product 12 [periplasm]

102. Product GLCAASE_HS, GlcNAc-IdoA-Gal-Gal-Xyl-L-Ser (protein) diffusion extracellular to periplasm
   Heparan sulfate degradation product 13 [extracellular space] <-> Heparan sulfate degradation product 13 [periplasm]

103. Product GLCNACASE_HS3, IdoA-Gal-Gal-Xyl-L-Ser (protein) diffusion extracellular to periplasm
   Heparan sulfate degradation product 14 [extracellular space] <-> Heparan sulfate degradation product 14 [periplasm]

104. Product IDOURASE_HS3, Gal-Gal-Xyl-L-Ser (protein) diffusion extracellular to periplasm
   Heparan sulfate degradation product 15 [extracellular space] <-> Heparan sulfate degradation product 15 [periplasm]

105. Product 1 HEPARL1_e, IdoA-GlcN2,6diS-GlcA-GlcN2,3,6triS diffusion extracellular to periplasm
   Heparan sulfate degradation product 1 [extracellular space] <-> Heparan sulfate degradation product 1 [periplasm]

106. Product 2 HEPARL1_e, IdoA2S-GlcN2,6diS-IdoA2S-GlcNAc3S-GlcA-Gal-Gal-Xyl-L-Ser (protein) diffusion extracellular to periplasm
   Heparan sulfate degradation product 2 [extracellular space] <-> Heparan sulfate degradation product 2 [periplasm]

107. Product IDOURASE_HS1, GlcN2,6diS-GlcA-GlcN2,3,6triS diffusion extracellular to periplasm
   Heparan sulfate degradation product 3 [extracellular space] <-> Heparan sulfate degradation product 3 [periplasm]

108. Product AS6TASE_HS1, GlcN2S-GlcA-GlcN2,3diS diffusion extracellular to periplasm
   Heparan sulfate degradation product 4 [extracellular space] <-> Heparan sulfate degradation product 4 [periplasm]

109. Product AS3TASE_HS1, GlcN2S-GlcA-GlcN2S diffusion extracellular to periplasm
   Heparan sulfate degradation product 5 [extracellular space] <-> Heparan sulfate degradation product 5 [periplasm]

110. Product GAM2STASE_HS2, GlcN-GlcA-GlcN diffusion extracellular to periplasm
   Heparan sulfate degradation product 6 [extracellular space] <-> Heparan sulfate degradation product 6 [periplasm]

111. Product IS2TASE_HS1, IdoA-GlcN2,6diS-IdoA-GlcNAc3S-GlcA-Gal-Gal-Xyl-L-Ser (protein) diffusion extracellular to periplasm
   Heparan sulfate degradation product 7 [extracellular space] <-> Heparan sulfate degradation product 7 [periplasm]

112. Product IDOURASE_HS2, GlcN2,6diS-IdoA-GlcNAc3S-GlcA-Gal-Gal-Xyl-L-Ser (protein) diffusion extracellular to periplasm
   Heparan sulfate degradation product 8 [extracellular space] <-> Heparan sulfate degradation product 8 [periplasm]

113. Product AS6TASE_HS2, GlcN2S-IdoA-GlcNAc3S-GlcA-Gal-Gal-Xyl-L-Ser (protein) diffusion extracellular to periplasm
   Heparan sulfate degradation product 9 [extracellular space] <-> Heparan sulfate degradation product 9 [periplasm]

114. Undegradable product GALASE_HS, Xyl-L-Ser (protein) diffusion extracellular to periplasm
   Undegradable product Heparan sulfate [extracellular space] <-> Undegradable product Heparan sulfate [periplasm]

115. heparan sulfate proteoglycan diffusion extracellular to periplasm
   heparan sulfate proteoglycan [extracellular space] <-> heparan sulfate proteoglycan [periplasm]

116. proton diffusion extracellular to periplasm
   H+ [extracellular space] <-> H+ [periplasm]

117. L-iduronate diffusion extracellular to periplasm
   L-iduronate [extracellular space] <-> L-iduronate [periplasm]

118. Indole diffusion extracellular to periplasm
   Indole [extracellular space] <-> Indole [periplasm]

119. Indole transport via proton symport, reversible, periplasmatic
   H+ [periplasm] + Indole [periplasm] <-> H+ [cytosol] + Indole [cytosol]

120. Inosine diffusion extracellular to periplasm
   Inosine [extracellular space] <-> Inosine [periplasm]

121. Inosine Transport in via Proton Symport, Reversible, periplasmatic
   H+ [periplasm] + Inosine [periplasm] <-> H+ [cytosol] + Inosine [cytosol]

122. Isobutyrate, 2-Methylpropanoate diffusion extracellular to periplasm
   Isobutyrate, 2-Methylpropanoate [extracellular space] <-> Isobutyrate, 2-Methylpropanoate [periplasm]

123. Isobutyrate transport via proton symport, periplasmatic
   H+ [periplasm] + Isobutyrate, 2-Methylpropanoate [periplasm] <-> H+ [cytosol] + Isobutyrate, 2-Methylpropanoate [cytosol]

124. Isocaproate diffusion extracellular to periplasm
   Isocaproate [extracellular space] <-> Isocaproate [periplasm]

125. Isocaproate transport via proton symport, periplasmatic
   H+ [periplasm] + Isocaproate [periplasm] <-> H+ [cytosol] + Isocaproate [cytosol]

126. Isovalerate, 3-Methylbutanoate diffusion extracellular to periplasm
   Isovalerate, 3-Methylbutanoate [extracellular space] <-> Isovalerate, 3-Methylbutanoate [periplasm]

127. Isovalerate transport via proton symport, periplasmatic
   H+ [periplasm] + Isovalerate, 3-Methylbutanoate [periplasm] <-> H+ [cytosol] + Isovalerate, 3-Methylbutanoate [cytosol]

128. potassium diffusion extracellular to periplasm
   potassium [extracellular space] <-> potassium [periplasm]

129. potassium transport via uniport reversible (facilitated diffusion), periplasmatic
   potassium [periplasm] <-> potassium [cytosol]

130. potassium proton antiporter irreversible, periplasmatic
   H+ [periplasm] + potassium [cytosol] -> H+ [cytosol] + potassium [periplasm]

131. Lactulose diffusion extracellular to periplasm
   Lactulose [extracellular space] <-> Lactulose [periplasm]

132. Lactulose transport via proton symport, periplasmatic
   H+ [periplasm] + Lactulose [periplasm] <-> H+ [cytosol] + Lactulose [cytosol]

133. D-lactate diffusion extracellular to periplasm
   D-lactate [extracellular space] <-> D-lactate [periplasm]

134. D-Lactate Transport via Proton Symport, periplasmatic
   H+ [periplasm] + D-lactate [periplasm] <-> H+ [cytosol] + D-lactate [cytosol]

135. Lactose diffusion extracellular to periplasm
   Lactose [extracellular space] <-> Lactose [periplasm]

136. lactose transport via ABC system (import), periplasmatic
   ATP [cytosol] + H2O [cytosol] + Lactose [periplasm] -> ADP [cytosol] + H+ [cytosol] + Lactose [cytosol] + phosphate [cytosol]

137. L-leucine diffusion extracellular to periplasm
   L-leucine [extracellular space] <-> L-leucine [periplasm]

138. L-leucine reversible transport via proton symport, periplasmatic
   H+ [periplasm] + L-leucine [periplasm] <-> H+ [cytosol] + L-leucine [cytosol]

139. L-lysine diffusion extracellular to periplasm
   L-lysine [extracellular space] <-> L-lysine [periplasm]

140. L-lysine transport out via proton antiport reversible, periplasmatic
   H+ [periplasm] + L-lysine [cytosol] <-> H+ [cytosol] + L-lysine [periplasm]

141. maltotriose diffusion extracellular to periplasm
   maltotriose [extracellular space] <-> maltotriose [periplasm]

142. Maltotriose transport via ABC system, periplasmatic, EC 3.6.3
   ATP [cytosol] + H2O [cytosol] + maltotriose [periplasm] -> ADP [cytosol] + H+ [cytosol] + maltotriose [cytosol] + phosphate [cytosol]

143. Maltose diffusion extracellular to periplasm
   Maltose [extracellular space] <-> Maltose [periplasm]

144. maltose transport via ABC system, periplasmatic, EC 3.6.3.19
   ATP [cytosol] + H2O [cytosol] + Maltose [periplasm] -> ADP [cytosol] + H+ [cytosol] + Maltose [cytosol] + phosphate [cytosol]

145. (S)-malate(2-) diffusion extracellular to periplasm
   L-malate [extracellular space] <-> L-malate [periplasm]

146. L-malate reversible transport via proton symport, periplasmatic
   H+ [periplasm] + L-malate [periplasm] <-> H+ [cytosol] + L-malate [cytosol]

147. D-Mannose diffusion extracellular to periplasm
   D-Mannose [extracellular space] <-> D-Mannose [periplasm]

148. mannose transport via ABC transporter, periplasmatic
   ATP [cytosol] + H2O [cytosol] + D-Mannose [periplasm] -> ADP [cytosol] + H+ [cytosol] + D-Mannose [cytosol] + phosphate [cytosol]

149. methanol diffusion extracellular to periplasm
   methanol [extracellular space] <-> methanol [periplasm]

150. Methanol Diffusion, periplasmatic
   methanol [periplasm] <-> methanol [cytosol]

151. L-methionine diffusion extracellular to periplasm
   L-methionine [extracellular space] <-> L-methionine [periplasm]

152. L-methionine reversible transport via proton symport, periplasmatic
   H+ [periplasm] + L-methionine [periplasm] <-> H+ [cytosol] + L-methionine [cytosol]

153. magnesium diffusion extracellular to periplasm
   magnesium [extracellular space] <-> magnesium [periplasm]

154. magnesium transport via ABC system, periplasmatic
   ATP [cytosol] + H2O [cytosol] + magnesium [periplasm] -> ADP [cytosol] + H+ [cytosol] + magnesium [cytosol] + phosphate [cytosol]

155. magnesium transport in/out via permease (no H+), periplasmatic
   magnesium [cytosol] <-> magnesium [periplasm]

156. Menaquinone Secretion/ Uptake (Menaquinone 8), periplasmatic
   Menaquinone 8 [cytosol] <-> Menaquinone 8 [periplasm]

157. Menaquinone 8 diffusion extracellular to periplasm
   Menaquinone 8 [extracellular space] <-> Menaquinone 8 [periplasm]

158. Mn2+ diffusion extracellular to periplasm
   Mn2+ [extracellular space] <-> Mn2+ [periplasm]

159. manganese transport in via proton symport, periplasmatic
   H+ [periplasm] + Mn2+ [periplasm] -> H+ [cytosol] + Mn2+ [cytosol]

160. Sodium diffusion extracellular to periplasm
   Sodium [extracellular space] <-> Sodium [periplasm]

161. Nicotinic acid transport by proton symport reversible, periplasmatic
   H+ [cytosol] + Nicotinate [cytosol] <-> H+ [periplasm] + Nicotinate [periplasm]

162. Nicotinate diffusion extracellular to periplasm
   Nicotinate [extracellular space] <-> Nicotinate [periplasm]

163. Sodium Proton Antiporter (H:Na Is 1:1), periplasmatic
   H+ [periplasm] + Sodium [cytosol] <-> H+ [cytosol] + Sodium [periplasm]

164. Transport of Ammonium ion, periplasmatic
   Ammonium [periplasm] <-> Ammonium [cytosol]

165. Ammonium diffusion extracellular to periplasm
   Ammonium [extracellular space] <-> Ammonium [periplasm]

166. O2 diffusion extracellular to periplasm
   O2 [extracellular space] <-> O2 [periplasm]

167. O2 Transport (Diffusion), periplasmatic
   O2 [periplasm] <-> O2 [cytosol]

168. Lead diffusion extracellular to periplasm
   Lead [extracellular space] <-> Lead [periplasm]

169. Lead (Pb+2) ABC transporter, periplasmatic
   ATP [cytosol] + H2O [cytosol] + Lead [cytosol] -> ADP [cytosol] + H+ [cytosol] + Lead [periplasm] + phosphate [cytosol]

170. p-Cresol diffusion extracellular to periplasm
   p-Cresol [extracellular space] <-> p-Cresol [periplasm]

171. p-cresol transport via proton symport, periplasmatic
   H+ [periplasm] + p-Cresol [periplasm] <-> H+ [cytosol] + p-Cresol [cytosol]

172. L-phenylalanine diffusion extracellular to periplasm
   L-phenylalanine [extracellular space] <-> L-phenylalanine [periplasm]

173. Pimelate diffusion extracellular to periplasm
   Pimelate [extracellular space] <-> Pimelate [periplasm]

174. pimelate transport via diffusion, reversible, periplasmatic
   Pimelate [periplasm] <-> Pimelate [cytosol]

175. phosphate transport via ABC system, periplasmatic
   ATP [cytosol] + H2O [cytosol] + phosphate [periplasm] -> ADP [cytosol] + H+ [cytosol] + 2 phosphate [cytosol]

176. PIt6b irreversible, periplasmatic
   H+ [periplasm] + phosphate [periplasm] -> H+ [cytosol] + phosphate [cytosol]

177. PIt7ir, periplasmatic
   3 Sodium [periplasm] + phosphate [periplasm] -> 3 Sodium [cytosol] + phosphate [cytosol]

178. hydrogenphosphate diffusion extracellular to periplasm
   phosphate [extracellular space] <-> phosphate [periplasm]

179. Propionate transport via proton symport reversible, periplasmatic
   H+ [cytosol] + Propionate [cytosol] <-> H+ [periplasm] + Propionate [periplasm]

180. propionate diffusion extracellular to periplasm
   Propionate [extracellular space] <-> Propionate [periplasm]

181. Diphosphate export via proton symport, periplasmatic
   H+ [cytosol] + Diphosphate [cytosol] -> H+ [periplasm] + Diphosphate [periplasm]

182. Diphosphate diffusion extracellular to periplasm
   Diphosphate [extracellular space] <-> Diphosphate [periplasm]

183. Putrescine diffusion extracellular to periplasm
   Putrescine [extracellular space] <-> Putrescine [periplasm]

184. Putrescine-ABC transport, periplasmatic, EC 3.6.3.31
   ATP [cytosol] + H2O [cytosol] + Putrescine [periplasm] -> ADP [cytosol] + H+ [cytosol] + phosphate [cytosol] + Putrescine [cytosol]

185. R406 diffusion extracellular to periplasm
   R406 [extracellular space] <-> R406 [periplasm]

186. R788 (Fostamatinib) diffusion extracellular to periplasm
   R788 (Fostamatinib) [extracellular space] <-> R788 (Fostamatinib) [periplasm]

187. L-Rhamnose diffusion extracellular to periplasm
   L-Rhamnose [extracellular space] <-> L-Rhamnose [periplasm]

188. L-rhamnose transport via proton symport, periplasmatic
   H+ [periplasm] + L-Rhamnose [periplasm] <-> H+ [cytosol] + L-Rhamnose [cytosol]

189. sulfate diffusion extracellular to periplasm
   sulfate [extracellular space] <-> sulfate [periplasm]

190. sulfate transport in via proton symport, periplasmatic
   H+ [periplasm] + sulfate [periplasm] <-> H+ [cytosol] + sulfate [cytosol]

191. Spermidine diffusion extracellular to periplasm
   Spermidine [extracellular space] <-> Spermidine [periplasm]

192. spermidine transport via ABC system, periplasmatic, EC 3.6.3.31
   ATP [cytosol] + H2O [cytosol] + Spermidine [periplasm] -> ADP [cytosol] + H+ [cytosol] + phosphate [cytosol] + Spermidine [cytosol]

193. Sorivudine diffusion extracellular to periplasm
   Sorivudine [extracellular space] <-> Sorivudine [periplasm]

194. Sorivudine transport in via proton symport, periplasmatic
   H+ [periplasm] + Sorivudine [periplasm] -> H+ [cytosol] + Sorivudine [cytosol]

195. starch, structure 1 (1,6-{7[1,4-Glc], 4[1,4-Glc]}) diffusion extracellular to periplasm
   starch, structure 1 (1,6-{7[1,4-Glc], 4[1,4-Glc]}) [extracellular space] <-> starch, structure 1 (1,6-{7[1,4-Glc], 4[1,4-Glc]}) [periplasm]

196. starch, structure 2 (1,6-{2[1,4-Glc], [1,4-Glc]}) diffusion extracellular to periplasm
   starch, structure 2 (1,6-{2[1,4-Glc], [1,4-Glc]}) [extracellular space] <-> starch, structure 2 (1,6-{2[1,4-Glc], [1,4-Glc]}) [periplasm]

197. Succinate diffusion extracellular to periplasm
   Succinate [extracellular space] <-> Succinate [periplasm]

198. succinate transport via proton symport, periplasmatic
   H+ [periplasm] + Succinate [periplasm] <-> H+ [cytosol] + Succinate [cytosol]

199. Taurine diffusion extracellular to periplasm
   Taurine [extracellular space] <-> Taurine [periplasm]

200. Taurocholate diffusion extracellular to periplasm
   taurocholate [extracellular space] <-> taurocholate [periplasm]

201. taurochenodeoxycholate diffusion extracellular to periplasm
   taurochenodeoxycholate [extracellular space] <-> taurochenodeoxycholate [periplasm]

202. Thymidine diffusion extracellular to periplasm
   Thymidine [extracellular space] <-> Thymidine [periplasm]

203. Thymidine Transport in via Proton Symport Reversible, periplasmatic
   H+ [periplasm] + Thymidine [periplasm] <-> H+ [cytosol] + Thymidine [cytosol]

204. L-tryptophan diffusion extracellular to periplasm
   L-tryptophan [extracellular space] <-> L-tryptophan [periplasm]

205. L-tryptophan reversible transport via proton symport, periplasmatic
   H+ [periplasm] + L-tryptophan [periplasm] <-> H+ [cytosol] + L-tryptophan [cytosol]

206. Tyr-194 of apo-glycogenin protein (primer for glycogen synthesis) diffusion extracellular to periplasm
   Tyr-194 of apo-glycogenin protein (primer for glycogen synthesis) [extracellular space] <-> Tyr-194 of apo-glycogenin protein (primer for glycogen synthesis) [periplasm]

207. Uridine diffusion extracellular to periplasm
   Uridine [extracellular space] <-> Uridine [periplasm]

208. Uridine Transport in via Proton Symport Reversible, periplasmatic
   H+ [periplasm] + Uridine [periplasm] <-> H+ [cytosol] + Uridine [cytosol]

209. L-valine diffusion extracellular to periplasm
   L-valine [extracellular space] <-> L-valine [periplasm]

210. L-valine reversible transport via proton symport, periplasmatic
   H+ [periplasm] + L-valine [periplasm] <-> H+ [cytosol] + L-valine [cytosol]

211. Oat spelt xylan, MW 79200 (DOI: 10.1002/masy.200551405) = 528 xyl_D diffusion extracellular to periplasm
   Oat spelt xylan [extracellular space] <-> Oat spelt xylan [periplasm]

212. aldehydo-D-xylose diffusion extracellular to periplasm
   aldehydo-D-xylose [extracellular space] <-> aldehydo-D-xylose [periplasm]

213. D-xylose transport via ABC system, periplasmatic
   ATP [cytosol] + H2O [cytosol] + aldehydo-D-xylose [periplasm] -> ADP [cytosol] + H+ [cytosol] + phosphate [cytosol] + aldehydo-D-xylose [cytosol]

214. D-Xylose Reversible Transport, periplasmatic
   aldehydo-D-xylose [periplasm] <-> aldehydo-D-xylose [cytosol]

215. Zinc diffusion extracellular to periplasm
   Zinc [extracellular space] <-> Zinc [periplasm]

216. zinc transport via ABC system, periplasmatic, EC 3.6.3.5
   ATP [cytosol] + H2O [cytosol] + Zinc [periplasm] -> ADP [cytosol] + H+ [cytosol] + phosphate [cytosol] + Zinc [cytosol]

Subsystem: Transport, periplasmatic